Lysine biosynthesis in Fictibacillus phosphorivorans G25-29

Genome GCF_001629705.1 (Bacilli); 11 of 12 orthologous groups present.

- MetL1, Aspartate kinase (COG0527; EC 2.7.2.4): ABE65_RS08910 (WP_066393789.1, 421 aa), ABE65_RS15255 (WP_066396675.1, 412 aa)
- Asd, Aspartate-semialdehyde dehydrogenase (COG0136; EC 1.2.1.11): ABE65_RS08905 (WP_066393788.1, 347 aa)
- DapA, 4-hydroxy-tetrahydrodipicolinate synthase (COG0329; EC 4.3.3.7): ABE65_RS07000 (WP_066392868.1, 307 aa), ABE65_RS08915 (WP_066393791.1, 289 aa)
- DapB, 4-hydroxy-tetrahydrodipicolinate reductase (COG0289; EC 1.17.1.8): ABE65_RS12995 (WP_066395622.1, 267 aa)
- DapD, Tetrahydrodipicolinate N-succinyltransferase (COG2171; EC 2.3.1.117): ABE65_RS07770 (WP_066393246.1, 238 aa)
- AbgB, N-acetyldiaminopimelate deacetylase (COG1473; EC 3.5.1.47): ABE65_RS04545 (WP_066391806.1, 398 aa), ABE65_RS07775 (WP_066393256.1, 374 aa)
- DapF, Diaminopimelate epimerase (COG0253; EC 5.1.1.7): ABE65_RS16515 (WP_066397242.1, 288 aa)
- LysA, Diaminopimelate decarboxylase (COG0019; EC 4.1.1.20): ABE65_RS13390 (WP_066395816.1, 440 aa)
- ARO8, 2-aminoadipate aminotransferase (COG1167; EC 2.6.1.39): ABE65_RS21060 (WP_066399461.1, 455 aa)
- LysX, LysW-2-aminoadipate ligase (COG0189; EC 6.3.2.43): ABE65_RS04200 (WP_066391627.1, 309 aa)
- Lys2b, 2-aminoadipate reductase (COG3320; EC 1.2.1.31): ABE65_RS09500 (WP_066394039.1, 354 aa)
Not found in this genome: Saccharopine reductase (COG1748)
